Relaxin signaling pathway - Tachyglossus aculeatus (Australian echidna)
KEGG pathway tacu04926
Organism: Tachyglossus aculeatus (Australian echidna) (Eukaryotes > Animals > Mammals > Monotremata)
The steps and any description are KEGG's general ones. This genome's genes are matched to them by orthology.
Only part of this genome's gene assignments is listed here.
Class: Organismal Systems > Endocrine system

Interactions and regulation (reference wiring, genes placed by orthology)
- Key: -> activation, -| inhibition, => induced expression, =| repressed expression, --- binding, -+- dissociation, ..> indirect effect, -/- lost interaction, ... state change.
- 119947799 [RLN1_2] -> RXFP1
- RXFP1 --- GNAO1; GNAI1/GNAI3/GNAI2
- GNAO1 -| ADCY5
- GNAO1 --- GNB1 group (GNB1, GNB2, GNB5, GNG3, GNG4, GNG5, GNG7, GNG8, GNG10, GNG12, GNG14, GNG13, GNGT1, GNGT2, 119919731 [GNG11])
- ADCY5 -> 3',5'-Cyclic AMP
- 3',5'-Cyclic AMP -> PRKACB/PRKACA
- PRKACB/PRKACA -> CREB1 group (CREB1, ATF2, ATF4, CREB3, CREB3L2, CREB3L1, CREB3L4, CREB3L3, CREB5, ATF6B); NFKBIA (phosphorylation)
- CREB1 group => VEGFA/VEGFC/VEGFD
- NFKBIA -+- NFKB1/RELA/119941757 [RELA]
- NFKB1/RELA/119941757 [RELA] => VEGFA/VEGFC/VEGFD; NOS2; MMP2
- GNB1 group -> PIK3CB group (PIK3CB, PIK3CD, PIK3CA, PIK3R1, PIK3R2, 119939968 [PIK3R1_2_3])
- PIK3CB group -> Phosphatidylinositol-3,4,5-trisphosphate
- PIK3CB group -> RAF1 (indirect effect)
- Phosphatidylinositol-3,4,5-trisphosphate -> AKT1/AKT3/AKT2; PRKCZ
- PRKCZ -> ADCY5 (indirect effect)
- AKT1/AKT3/AKT2 -> NOS3 (phosphorylation)
- NOS3 -> Nitric oxide
- Nitric oxide => 119941393 [MMP1]; MMP2; 119941523 [MMP13] (indirect effect)
- Nitric oxide -| SMAD2
- SMAD2 => ACTA2; COL1A1 group (COL1A1, COL1A2, COL4A5, COL4A6, COL4A3, COL4A4, COL4A1, COL4A2, 119941812 [COL4A])
- RAF1 -> MAP2K1/MAP2K2 (phosphorylation)
- MAP2K1/MAP2K2 -> MAPK3 (phosphorylation)
- MAPK3 => VEGFA/VEGFC/VEGFD; MMP2; NOS1 (indirect effect)
- GNAI1/GNAI3/GNAI2 --- GNB1 group
- MMP2 -> EDN1
- NOS1 -> Nitric oxide
- NOS2 -> Nitric oxide
- TGFB1 -> the complex of TGFBR1 + TGFBR2
- the complex of TGFBR1 + TGFBR2 -> SMAD2
- GNAO1 -| ADCY1 group (ADCY1, ADCY2, ADCY3, ADCY4, ADCY5, ADCY6, ADCY7, ADCY8, ADCY9)
- ADCY1 group -> 3',5'-Cyclic AMP
- RLN3 -> RXFP3
- RXFP3 --- GNAO1; GNAI1/GNAI3/GNAI2; ARRB1/ARRB2
- RXFP3 -> EGFR (indirect effect)
- GNB1 group -> PLCB2 group (PLCB2, PLCB1, PLCB4, PLCB3)
- PLCB2 group -> PRKCA (indirect effect)
- PRKCA -> NFKBIA (indirect effect)
- PRKCA -> MAP2K4/MAP2K7; HRAS/KRAS/NRAS
- HRAS/KRAS/NRAS -> RAF1
- MAPK3 -> JUN/FOS
- MAP2K4/MAP2K7 -> MAPK13 group (MAPK13, MAPK14, MAPK11, MAPK12); MAPK8/MAPK10/MAPK9 (phosphorylation)
- MAPK8/MAPK10/MAPK9 -> JUN/FOS (phosphorylation)
- MAPK13 group -> JUN/FOS (phosphorylation)
- PIK3CB group -> SRC
- SRC -> SHC1/SHC2
- SHC1/SHC2 -> SOS1/SOS2
- SOS1/SOS2 -> HRAS/KRAS/NRAS
- GNAI1/GNAI3/GNAI2 -| ADCY1 group
- EGFR -> GRB2
- GRB2 -> SHC1/SHC2
- PLCB2 group -> D-myo-Inositol 1,4,5-trisphosphate; Diacylglycerol

Genes
- PIK3CB (119925316): phosphatidylinositol-4,5-bisphosphate 3-kinase catalytic subunit alpha/beta/delta [K00922; EC 2.7.1.153]
- PIK3CD (119928657): phosphatidylinositol-4,5-bisphosphate 3-kinase catalytic subunit alpha/beta/delta [K00922; EC 2.7.1.153]
- PIK3CA (119950473): phosphatidylinositol-4,5-bisphosphate 3-kinase catalytic subunit alpha/beta/delta [K00922; EC 2.7.1.153]
- 119941393: matrix metalloproteinase-1 (interstitial collagenase) [K01388; EC 3.4.24.7]
- MMP2 (119935057): matrix metalloproteinase-2 (gelatinase A) [K01398; EC 3.4.24.24]
- NFKB1 (119947659): nuclear factor NF-kappa-B p105 subunit [K02580]
- 119939968: phosphoinositide-3-kinase regulatory subunit alpha/beta/delta [K02649]
- PIK3R1 (119944606): phosphoinositide-3-kinase regulatory subunit alpha/beta/delta [K02649]
- PIK3R2 (119950141): phosphoinositide-3-kinase regulatory subunit alpha/beta/delta [K02649]
- PRKCA (119937530): classical protein kinase C alpha type [K02677; EC 2.7.11.13]
- HRAS (119943939): GTPase HRas [K02833]
- SOS1 (119919742): son of sevenless [K03099]
- SOS2 (119936718): son of sevenless [K03099]
- RXFP1 (119935734): relaxin family peptide receptor 1 [K04306]
- PRKACB (119927388): protein kinase A [K04345; EC 2.7.11.11]
- PRKACA (119950232): protein kinase A [K04345; EC 2.7.11.11]
- GNG12 (119933708): guanine nucleotide-binding protein G(I)/G(S)/G(O) subunit gamma-12 [K04347]
- GNG14 (119949559): guanine nucleotide-binding protein G(I)/G(S)/G(O) subunit gamma-12 [K04347]
- EGFR (119940123): epidermal growth factor receptor [K04361; EC 2.7.10.1]
- GRB2 (119921987): growth factor receptor-bound protein 2 [K04364]
- RAF1 (119950321): RAF proto-oncogene serine/threonine-protein kinase [K04366; EC 2.7.11.1]
- MAP2K1 (119946061): mitogen-activated protein kinase kinase 1 [K04368; EC 2.7.12.2]
- MAP2K2 (119949207): mitogen-activated protein kinase kinase 2 [K04369; EC 2.7.12.2]
- MAPK3 (119942057): mitogen-activated protein kinase 1/3 [K04371; EC 2.7.11.24]
- ATF4 (119937182): cyclic AMP-dependent transcription factor ATF-4 [K04374]
- FOS (119925518): proto-oncogene protein c-fos [K04379]
- TGFBR2 (119940832): TGF-beta receptor type-2 [K04388; EC 2.7.11.30]
- MAP2K4 (119923470): mitogen-activated protein kinase kinase 4 [K04430; EC 2.7.12.2]
- MAP2K7 (119919784): mitogen-activated protein kinase kinase 7 [K04431; EC 2.7.12.2]
- ARRB1 (119945733): beta-arrestin [K04439]
- ARRB2 (119947038): beta-arrestin [K04439]
- MAPK8 (119925914): mitogen-activated protein kinase 8/9/10 (c-Jun N-terminal kinase) [K04440; EC 2.7.11.24]
- MAPK10 (119947643): mitogen-activated protein kinase 8/9/10 (c-Jun N-terminal kinase) [K04440; EC 2.7.11.24]
- MAPK9 (119949288): mitogen-activated protein kinase 8/9/10 (c-Jun N-terminal kinase) [K04440; EC 2.7.11.24]
- MAPK13 (119930896): p38 MAP kinase [K04441; EC 2.7.11.24]
- MAPK14 (119930897): p38 MAP kinase [K04441; EC 2.7.11.24]
- MAPK11 (119937134): p38 MAP kinase [K04441; EC 2.7.11.24]
- MAPK12 (119937152): p38 MAP kinase [K04441; EC 2.7.11.24]
- JUN (119933602): transcription factor AP-1 [K04448]
- ATF2 (119932164): cyclic AMP-dependent transcription factor ATF-2 [K04450]
- AKT1 (119920101): RAC serine/threonine-protein kinase [K04456; EC 2.7.11.1]
- AKT3 (119940742): RAC serine/threonine-protein kinase [K04456; EC 2.7.11.1]
- AKT2 (119945990): RAC serine/threonine-protein kinase [K04456; EC 2.7.11.1]
- SMAD2 (119925444): mothers against decapentaplegic homolog 2 [K04500]
- GNAO1 (119934006): guanine nucleotide-binding protein G(o) subunit alpha [K04534]
- GNB1 (119928231): guanine nucleotide-binding protein G(I)/G(S)/G(T) subunit beta-1 [K04536]
- GNB2 (119946854): guanine nucleotide-binding protein G(I)/G(S)/G(T) subunit beta-2 [K04537]
- GNB5 (119931694): guanine nucleotide-binding protein subunit beta-5 [K04539]
- GNG3 (119943617): guanine nucleotide-binding protein G(I)/G(S)/G(O) subunit gamma-3 [K04540]
- GNG4 (119940923): guanine nucleotide-binding protein G(I)/G(S)/G(O) subunit gamma-4 [K04541]
- GNG5 (119926949): guanine nucleotide-binding protein G(I)/G(S)/G(O) subunit gamma-5 [K04542]
- GNG7 (119950548): guanine nucleotide-binding protein G(I)/G(S)/G(O) subunit gamma-7 [K04543]
- GNG8 (119945718): guanine nucleotide-binding protein G(I)/G(S)/G(O) subunit gamma-8 [K04544]
- GNG10 (119948820): guanine nucleotide-binding protein G(I)/G(S)/G(O) subunit gamma-10 [K04545]
- 119919731: guanine nucleotide-binding protein G(I)/G(S)/G(O) subunit gamma-11 [K04546]
- GNG13 (119942002): guanine nucleotide-binding protein G(I)/G(S)/G(O) subunit gamma-13 [K04547]
- GNGT1 (119922408): guanine nucleotide-binding protein G(T) subunit gamma-T1 [K04548]
- GNGT2 (119935083): guanine nucleotide-binding protein G(I)/G(S)/G(O) subunit gamma-T2 [K04549]
- GNAI1 (119920815): guanine nucleotide-binding protein G(i) subunit alpha [K04630]
- GNAI3 (119930569): guanine nucleotide-binding protein G(i) subunit alpha [K04630]
- GNAI2 (119950279): guanine nucleotide-binding protein G(i) subunit alpha [K04630]
- TGFBR1 (119948891): TGF-beta receptor type-1 [K04674; EC 2.7.11.30]
- NFKBIA (119936543): NF-kappa-B inhibitor alpha [K04734]
- 119941757: transcription factor p65 [K04735]
- RELA (119943910): transcription factor p65 [K04735]
- VEGFA (119940688): vascular endothelial growth factor A [K05448]
- VEGFC (119935641): vascular endothelial growth factor C/D [K05449]
- VEGFD (119937624): vascular endothelial growth factor C/D [K05449]
- SRC (119931526): tyrosine-protein kinase Src [K05704; EC 2.7.10.2]
- PLCB2 (119920804): phosphatidylinositol phospholipase C, beta [K05858; EC 3.1.4.11]
- PLCB1 (119932112): phosphatidylinositol phospholipase C, beta [K05858; EC 3.1.4.11]
- PLCB4 (119932274): phosphatidylinositol phospholipase C, beta [K05858; EC 3.1.4.11]
- PLCB3 (119943647): phosphatidylinositol phospholipase C, beta [K05858; EC 3.1.4.11]
- CREB1 (119945405): cyclic AMP-responsive element-binding protein 1 [K05870]
- COL1A1 (119934284): collagen type I alpha [K06236]
- COL1A2 (119940887): collagen type I alpha [K06236]
- COL4A5 (119929671): collagen type IV alpha [K06237]
- COL4A6 (119929830): collagen type IV alpha [K06237]
- COL4A3 (119930454): collagen type IV alpha [K06237]
- COL4A4 (119930626): collagen type IV alpha [K06237]
- COL4A1 (119941243): collagen type IV alpha [K06237]
- COL4A2 (119941637): collagen type IV alpha [K06237]
- 119941812: collagen type IV alpha [K06237]
- SHC1 (119947308): SHC-transforming protein 1 [K06279]
- KRAS (119948840): GTPase KRas [K07827]
- NRAS (119930533): GTPase NRas [K07828]
- 119941523: collagenase 3-like [K07994; EC 3.4.24.-]
- ADCY1 (119940015): adenylate cyclase 1 [K08041; EC 4.6.1.1]
- ADCY2 (119948923): adenylate cyclase 2 [K08042; EC 4.6.1.1]
- ADCY3 (119949275): adenylate cyclase 3 [K08043; EC 4.6.1.1]
- ADCY4 (119920895): adenylate cyclase 4 [K08044; EC 4.6.1.1]
- ADCY5 (119932261): adenylate cyclase 5 [K08045; EC 4.6.1.1]
- ADCY6 (119933229): adenylate cyclase 6 [K08046; EC 4.6.1.1]
- ADCY7 (119934308): adenylate cyclase 7 [K08047; EC 4.6.1.1]
- ADCY8 (119940268): adenylate cyclase 8 [K08048; EC 4.6.1.1]
- ADCY9 (119942302): adenylate cyclase 9 [K08049; EC 4.6.1.1]
- RXFP3 (119925835): relaxin family peptide receptor 3 [K08397]
- CREB5 (119944930): cyclic AMP-responsive element-binding protein 5 [K09047]
- CREB3 (119922901): cyclic AMP-responsive element-binding protein 3 [K09048]
- CREB3L2 (119933643): cyclic AMP-responsive element-binding protein 3 [K09048]
- CREB3L1 (119943363): cyclic AMP-responsive element-binding protein 3 [K09048]
- CREB3L4 (119947006): cyclic AMP-responsive element-binding protein 3 [K09048]
- CREB3L3 (119949635): cyclic AMP-responsive element-binding protein 3 [K09048]
- ATF6B (119947052): cyclic AMP-dependent transcription factor ATF-6 beta [K09049]
- ACTA2 (119925538): actin, aortic smooth muscle [K12313]
- NOS1 (119942806): nitric-oxide synthase, brain [K13240; EC 1.14.13.39]
- NOS2 (119939281): nitric-oxide synthase, inducible [K13241; EC 1.14.13.39]
- NOS3 (119936164): nitric-oxide synthase, endothelial [K13242; EC 1.14.13.39]
- TGFB1 (119945909): transforming growth factor beta-1 [K13375]
- EDN1 (119949662): endothelin-1 [K16366]
- SHC2 (119950507): SHC-transforming protein 2 [K17447]
- PRKCZ (119928247): atypical protein kinase C zeta type [K18952; EC 2.7.11.13]
- 119947799: relaxin 1/2 [K21998]
- INSL3 (119949991): insulin-like 3 [K21999]
- RLN3 (119949918): relaxin 3 [K22000]
- INSL5 (119933261): insulin-like 5 [K22001]
